# Protein homeostasis > ubiquitin-proteasome system > 26S proteasome > 20S core particle > beta-type components

Organism: Coffea canephora
Source: MapMan bin assignment (PLAZA 5.0)

Protein homeostasis > ubiquitin-proteasome system > 26S proteasome > 20S core particle > beta-type components > component beta type-1 (1):
Cc00_g00190

Protein homeostasis > ubiquitin-proteasome system > 26S proteasome > 20S core particle > beta-type components > component beta type-2 (1):
Cc11_g16060

Protein homeostasis > ubiquitin-proteasome system > 26S proteasome > 20S core particle > beta-type components > component beta type-3 (1):
Cc10_g12240

Protein homeostasis > ubiquitin-proteasome system > 26S proteasome > 20S core particle > beta-type components > component beta type-4 (1):
Cc03_g04050

Protein homeostasis > ubiquitin-proteasome system > 26S proteasome > 20S core particle > beta-type components > component beta type-5 (2):
- Cc07_g08060
- Cc11_g16770

Protein homeostasis > ubiquitin-proteasome system > 26S proteasome > 20S core particle > beta-type components > component beta type-6 (2):
- Cc02_g36680
- Cc07_g09940

Protein homeostasis > ubiquitin-proteasome system > 26S proteasome > 20S core particle > beta-type components > component beta type-7 (2):
Cc01_g06380, Cc01_g11450

Identifier: 19.2.5.1.2
Parent bin: Protein homeostasis > ubiquitin-proteasome system > 26S proteasome > 20S core particle
Child terms with annotated genes: Protein homeostasis > ubiquitin-proteasome system > 26S proteasome > 20S core particle > beta-type components > component beta type-1 (1); Protein homeostasis > ubiquitin-proteasome system > 26S proteasome > 20S core particle > beta-type components > component beta type-2 (1); Protein homeostasis > ubiquitin-proteasome system > 26S proteasome > 20S core particle > beta-type components > component beta type-3 (1); Protein homeostasis > ubiquitin-proteasome system > 26S proteasome > 20S core particle > beta-type components > component beta type-4 (1); Protein homeostasis > ubiquitin-proteasome system > 26S proteasome > 20S core particle > beta-type components > component beta type-5 (2); Protein homeostasis > ubiquitin-proteasome system > 26S proteasome > 20S core particle > beta-type components > component beta type-6 (2); Protein homeostasis > ubiquitin-proteasome system > 26S proteasome > 20S core particle > beta-type components > component beta type-7 (2)
